# Protein biosynthesis > cytosolic ribosome > small subunit (SSU) > SSU proteome > RPS13 component

Organism: Cyanidioschyzon merolae
Source: MapMan bin assignment (Mercator4 X4, Ensembl Plants 39)

Genes assigned to this bin (2):
- CME054C
- CMN168C

Identifier: 17.1.2.1.14
Parent bin: Protein biosynthesis > cytosolic ribosome > small subunit (SSU) > SSU proteome
